A KEGG organism pathway
Organism: Micromonospora profundi (Prokaryotes > Bacteria > Actinomycetota > Micromonospora)
The steps and any description are KEGG's general ones. This genome's genes are matched to them by orthology.
Only part of this genome's gene assignments is listed here.

Reactions:
- Isopenicillin N <=> Penicillin N (R04147, EC 5.1.1.17). Catalysed by isopenicillin-N epimerase: Q3V37_00100.
- Cephalosporin C => Deacetylcephalosporin C. Cephalosporin C + H2O <=> Deacetylcephalosporin C + Acetate (R03062, EC 3.1.1.41). Catalysed by cephalosporin-C deacetylase: Q3V37_03805, Q3V37_20010, Q3V37_23980.
- Penicillin => 6-Aminopenicillanate. Penicillin + H2O <=> Carboxylate + 6-Aminopenicillanate (R02170, EC 3.5.1.11). Catalysed by penicillin G amidase: Q3V37_23450.
- Penicillin => Penicilloic acid. Penicillin + H2O <=> Penicilloic acid (R06363, EC 3.5.2.6). Catalysed by beta-lactamase class A: bla (Q3V37_07770), Q3V37_07775, Q3V37_16465.

The pathway described above: Penicillin and cephalosporin biosynthesis - Micromonospora profundi
KEGG pathway mprn00311
Class: Metabolism > Biosynthesis of other secondary metabolites
